Pyruvate metabolism - Mesoplasma chauliocola
KEGG pathway mchc00620
Organism: Mesoplasma chauliocola (Prokaryotes > Bacteria > Mycoplasmatota > Mesoplasma)
The steps and any description are KEGG's general ones. This genome's genes are matched to them by orthology.
Only part of this genome's gene assignments is listed here.
Class: Metabolism > Carbohydrate metabolism

Pyruvate oxidation, pyruvate => acetyl-CoA (module M00307, complete in this genome):
(1) Pyruvate + Thiamin diphosphate => 2-(alpha-Hydroxyethyl)thiamine diphosphate. Pyruvate + Thiamin diphosphate <=> 2-(alpha-Hydroxyethyl)thiamine diphosphate + CO2 (R00014, EC 1.2.4.1). Catalysed by pyruvate dehydrogenase E1 component subunit alpha: pdhA (CK556_00275); pyruvate dehydrogenase E1 component subunit beta: CK556_00280.
(2) 2-(alpha-Hydroxyethyl)thiamine diphosphate + Enzyme N6-(lipoyl)lysine <=> [Dihydrolipoyllysine-residue acetyltransferase] S-acetyldihydrolipoyllysine + Thiamin diphosphate (R03270, EC 1.2.4.1). Catalysed by pyruvate dehydrogenase E1 component subunit alpha: pdhA; pyruvate dehydrogenase E1 component subunit beta: CK556_00280.
(3) [Dihydrolipoyllysine-residue acetyltransferase] S-acetyldihydrolipoyllysine <=> Acetyl-CoA + Enzyme N6-(dihydrolipoyl)lysine. Acetyl-CoA + Enzyme N6-(dihydrolipoyl)lysine <=> CoA + [Dihydrolipoyllysine-residue acetyltransferase] S-acetyldihydrolipoyllysine (R02569, EC 2.3.1.12). Catalysed by pyruvate dehydrogenase E2 component (dihydrolipoyllysine-residue acetyltransferase): CK556_00285.
Alternative to steps 1-3: Pyruvate => Acetyl-CoA. Pyruvate + CoA + NAD+ <=> Acetyl-CoA + CO2 + NADH + H+ (R00209, EC 1.2.1.104). Catalysed by pyruvate dehydrogenase E1 component subunit alpha: pdhA; pyruvate dehydrogenase E1 component subunit beta: CK556_00280; dihydrolipoyl dehydrogenase: lpdA (CK556_00290); pyruvate dehydrogenase E2 component (dihydrolipoyllysine-residue acetyltransferase): CK556_00285.
(4) Enzyme N6-(dihydrolipoyl)lysine <=> Enzyme N6-(lipoyl)lysine. Enzyme N6-(dihydrolipoyl)lysine + NAD+ <=> Enzyme N6-(lipoyl)lysine + NADH + H+ (R07618, EC 1.8.1.4). Catalysed by dihydrolipoyl dehydrogenase: lpdA.

Phosphate acetyltransferase-acetate kinase pathway, acetyl-CoA => acetate (module M00579, complete in this genome):
(1) Acetyl-CoA <=> Acetyl phosphate. Acetyl-CoA + Orthophosphate <=> CoA + Acetyl phosphate (R00230, EC 2.3.1.8). Catalysed by phosphate acetyltransferase: pta (CK556_00295).
(2) Acetyl phosphate <=> Acetate. ATP + Acetate <=> ADP + Acetyl phosphate (R00315, EC 2.7.2.1). Catalysed by acetate kinase: CK556_00300.

Further reactions:
Phosphoenolpyruvate => Pyruvate. ATP + Pyruvate <=> ADP + Phosphoenolpyruvate (R00200, EC 2.7.1.40). Catalysed by pyruvate kinase: pyk (CK556_00985).
Phosphoenolpyruvate => Pyruvate. Nucleoside triphosphate + Pyruvate <=> NDP + Phosphoenolpyruvate (R02320, EC 2.7.1.40). Catalysed by pyruvate kinase: pyk.
(S)-Lactate <=> Pyruvate. (S)-Lactate + NAD+ <=> Pyruvate + NADH + H+ (R00703, EC 1.1.1.27). Catalysed by L-lactate dehydrogenase: CK556_03350.
(R)-S-Lactoylglutathione => (R)-Lactate. (R)-S-Lactoylglutathione + H2O <=> Glutathione + (R)-Lactate (R01736, EC 3.1.2.6). Catalysed by hydroxyacylglutathione hydrolase: CK556_03665.

Modules complete in this genome:
Phosphate acetyltransferase-acetate kinase pathway, acetyl-CoA => acetate (M00579)
Pyruvate oxidation, pyruvate => acetyl-CoA (M00307)
